A KEGG organism pathway
Organism: Athene noctua (little owl) (Eukaryotes > Animals > Birds > Strigiformes)
The steps and any description are KEGG's general ones. This genome's genes are matched to them by orthology.
Only part of this genome's gene assignments is listed here.

## Interactions and regulation (reference wiring, genes placed by orthology)
* Acetylcholine activates CHRM2/CHRM3/CHRM5.
* L-Adrenaline/L-Noradrenaline activates ADRA1A group (ADRA1A, ADRA1B, ADRA1D, ADRA2A, ADRA2B, ADRA2C, ADRB1).
* Dopamine activates DRD1 group (DRD1, DRD2, DRD3, DRD4).
* POMC activates MC2R/MC4R.
* F2 activates F2R/F2RL2/F2RL3.
* 141959548 [AVP] activates AVPR1A/AVPR1B.
* Anandamide/2-Arachidonoylglycerol activates CNR1/CNR2.
* 2-Acetyl-1-alkyl-sn-glycero-3-phosphocholine activates PTAFR.
* CRH activates CRHR2.
* N-Acetylaspartylglutamate activates GRIN1 group (GRIN1, GRIN2A, GRIN2C, GRIN3B).
* 4-Aminobutanoate activates GABRA4 group (GABRA4, GABRA2, GABRA5, GABRA6, GABRA1, GABRB1, GABRB3, GABRB2, GABRD, GABRG1, GABRG2, GABRG3, GABRP, 141964435 [GABRA], 141961474 [GABRP], 141964517 [GABRQ]).
* Acetylcholine activates CHRNA1 group (CHRNA1, CHRNA2, CHRNA3, CHRNA4, CHRNA5, CHRNA6, CHRNB2, CHRNB3, CHRNB4, CHRND, CHRNG, 141965571 [CHRNA7]).
* Serotonin activates HTR1B group (HTR1B, HTR1E, HTR1D, HTR1F, HTR1A, HTR2B, HTR2C, HTR2A, HTR5A, HTR6, HTR7, 141962547 [HTR5], 141959547 [HTR7]).
* Histamine activates HRH1 group (HRH1, HRH2, IMPACT, HRH3, 141959711 [HRH2], 141956887 [HRH3], 141963931 [HRH3]).
* MLN activates MLNR.
* GCG activates GCGR.
* GCG activates GLP2R.
* ATP/UTP/ADP activates P2RX3 group (P2RX3, P2RX4, P2RX5, P2RX6).
* L-Glutamate activates GRIA2 group (GRIA2, GRIA3, GRIA4, GRIK1, GRIK2, GRIK3, GRIK4, GRIK5, GRID2, GRIN1, GRIN2A, GRIN2C, GRIN3B).
* L-Aspartate activates GRIA2 group.
* L-Cysteate activates GRIA2 group.
* L-Homocysteic acid activates GRIA2 group.
* APELA activates APLNR/141967470 [APLNR].
* NPY activates NPY1R/NPY5R.
* FSHB/CGA activates FSHR.
* CGA activates LHCGR.
* Melatonin activates MTNR1A/GPR50/MTNR1B.
* 1-Acyl-sn-glycerol 3-phosphate activates LPAR4/LPAR1/LPAR2.
* Glycine activates GLRA1/GLRA2/GLRA3.
* beta-Alanine activates GLRA1/GLRA2/GLRA3.
* Taurine activates GLRA1/GLRA2/GLRA3.
* N-Arachidonyldopamine activates TRPV1.
* NMB/GRP activates NMBR/GRPR.
* C3 activates C3AR1.
* Bombesin activates NMBR/GRPR.
* POMC/PDYN activates OPRD1/OPRK1/OPRM1.
* Morphine activates OPRD1/OPRK1/OPRM1.
* Endomorphin-1/Endomorphin-2 activates OPRD1/OPRK1/OPRM1.
* Prostaglandin D2 activates PTGDR.
* Prostaglandin E2 activates PTGER2/PTGER3/PTGER4.
* Sphingosine 1-phosphate/Sphinganine 1-phosphate activates S1PR1/S1PR4.
* N-Oleoyldopamine activates TRPV1.
* Anandamide activates TRPV1.
* Palmitoylethanolamide activates TRPV1.
* CCK activates CCKAR.
* SST activates SSTR2 group (SSTR2, SSTR3, SSTR4, SSTR5).
* Prostaglandin F2alpha activates PTGFR.
* Thromboxane A2 activates TBXA2R.
* L-Glutamate/L-Aspartate/L-Cysteate activates GRM2 group (GRM2, GRM3, GRM4, GRM5, GRM7, GRM8, 141973040 [GRM6]).
* GH1 activates GHR.
* Cortisol activates NR3C1.
* Triiodothyronine/Thyroxine activates THRB.
* EDN1 activates EDNRA.
* TAC1 activates TACR1.
* Adenosine activates ADORA1/ADORA2A/ADORA2B.
* ATP/UTP/ADP activates P2RY2 group (P2RY2, P2RY1, P2RY4, LPAR6, LPAR4, 141958785 [P2RY1], 141969295 [LPAR6]).
* Leukotriene C4/Leukotriene D4/Leukotriene E4 activates CYSLTR1/CYSLTR2.
* 4-Aminobutanoate activates GABBR2/GABBR1/GPR156.
* PRL/141958674 [PRL] activates PRLR.
* Progesterone activates PGRMC2/PGRMC1.
* Progesterone activates PGRMC2/PGRMC1.

## Genes
* F2 (141961792): coagulation factor II (thrombin) [K01313; EC 3.4.21.5]
* F2R (141973412): coagulation factor II (thrombin) receptor [K03914]
* BDKRB2 (141961908): bradykinin receptor B2 [K03916]
* C3 (141972190): complement component 3 [K03990]
* C5 (141968649): complement component 5 [K03994]
* C3AR1 (141958453): C3a anaphylatoxin chemotactic receptor [K04009]
* CHRM2 (141958952): muscarinic acetylcholine receptor M2 [K04130]
* CHRM3 (141969550): muscarinic acetylcholine receptor M3 [K04131]
* CHRM5 (141961855): muscarinic acetylcholine receptor M5 [K04133]
* ADRA1A (141971295): adrenergic receptor alpha-1A [K04135]
* ADRA1B (141965038): adrenergic receptor alpha-1B [K04136]
* ADRA1D (141959553): adrenergic receptor alpha-1D [K04137]
* ADRA2A (141961505): adrenergic receptor alpha-2A [K04138]
* ADRA2B (141971276): adrenergic receptor alpha-2B [K04139]
* ADRA2C (141959576): adrenergic receptor alpha-2C [K04140]
* ADRB1 (141961147): adrenergic receptor beta-1 [K04141]
* DRD1 (141964887): dopamine receptor D1 [K04144]
* DRD2 (141970642): dopamine receptor D2 [K04145]
* DRD3 (141970958): dopamine receptor D3 [K04146]
* DRD4 (141965875): dopamine receptor D4 [K04147]
* HRH1 (141964094): histamine receptor H1 [K04149]
* 141959711: histamine receptor H2 [K04150]
* HRH2 (141965009): histamine receptor H2 [K04150]
* 141956887: histamine receptor H3 [K04151]
* IMPACT (141957489): histamine receptor H3 [K04151]
* 141963931: histamine receptor H3 [K04151]
* HRH3 (141966972): histamine receptor H3 [K04151]
* HTR1B (141956027): 5-hydroxytryptamine receptor 1 [K04153]
* HTR1E (141968298): 5-hydroxytryptamine receptor 1 [K04153]
* HTR1D (141969871): 5-hydroxytryptamine receptor 1 [K04153]
* HTR1F (141971352): 5-hydroxytryptamine receptor 1 [K04153]
* HTR1A (141973864): 5-hydroxytryptamine receptor 1 [K04153]
* HTR2B (141963217): 5-hydroxytryptamine receptor 2 [K04157]
* HTR2C (141964476): 5-hydroxytryptamine receptor 2 [K04157]
* HTR2A (141973243): 5-hydroxytryptamine receptor 2 [K04157]
* HTR5A (141957011): 5-hydroxytryptamine receptor 5 [K04161]
* 141962547: 5-hydroxytryptamine receptor 5 [K04161]
* HTR6 (141969131): 5-hydroxytryptamine receptor 6 [K04162]
* 141959547: 5-hydroxytryptamine receptor 7 [K04163]
* HTR7 (141961461): 5-hydroxytryptamine receptor 7 [K04163]
* AGTR1 (141963225): angiotensin II receptor type 1 [K04166]
* AGTR2 (141964646): angiotensin II receptor type 2 [K04167]
* NMBR (141969043): neuromedin B receptor [K04168]
* GRPR (141972054): gastrin-releasing peptide receptor [K04169]
* APLNR (141965938): apelin receptor [K04174]
* 141967470: apelin receptor [K04174]
* CCKAR (141959605): cholecystokinin A receptor [K04194]
* EDNRA (141960135): endothelin receptor type A [K04197]
* MC2R (141956900): melanocortin 2 receptor [K04200]
* MC4R (141956957): melanocortin 4 receptor [K04202]
* NPY1R (141959782): neuropeptide Y receptor type 1 [K04204]
* NPY5R (141959783): neuropeptide Y receptor type 5 [K04207]
* NTSR1 (141966876): neurotensin receptor 1 [K04211]
* OPRD1 (141969981): delta-type opioid receptor [K04213]
* OPRK1 (141956871): kappa-type opioid receptor [K04214]
* OPRM1 (141956224): mu-type opioid receptor [K04215]
* SSTR2 (141967855): somatostatin receptor 2 [K04218]
* SSTR3 (141958519): somatostatin receptor 3 [K04219]
* SSTR4 (141971474): somatostatin receptor 4 [K04220]
* SSTR5 (141966490): somatostatin receptor 5 [K04221]
* TACR1 (141971312): tachykinin receptor 1 [K04222]
* AVPR1A (141958672): arginine vasopressin receptor 1A [K04226]
* AVPR1B (141969622): arginine vasopressin receptor 1B [K04227]
* OXTR (141964130): oxytocin receptor [K04229]
* F2RL2 (141973162): coagulation factor II (thrombin) receptor-like 2 [K04235]
* F2RL3 (141971043): coagulation factor II (thrombin) receptor-like 3 [K04236]
* HCRTR2 (141955985): hypocretin (orexin) receptor 2 [K04239]
* UTS2R (141967775): urotensin 2 receptor [K04241]
* 141968009: urotensin 2 receptor [K04241]
* FSHR (141970159): follicle stimulating hormone receptor [K04247]
* LHCGR (141970151): lutropin-choriogonadotropic hormone receptor [K04248]
* PTGER2 (141961972): prostaglandin E receptor 2 [K04259]
* PTGER3 (141960884): prostaglandin E receptor 3 [K04260]
* PTGER4 (141973491): prostaglandin E receptor 4 [K04261]
* PTGFR (141961326): prostaglandin F receptor [K04262]
* TBXA2R (141970986): thromboxane A2 receptor [K04264]
* ADORA1 (141969508): adenosine receptor A1 [K04265]
* ADORA2A (141967472): adenosine receptor A2a [K04266]
* ADORA2B (141968471): adenosine receptor A2b [K04267]
* P2RY2 (141966343): P2Y purinoceptor 2 [K04269]
* 141958785: P2Y purinoceptor 1 [K04270]
* P2RY1 (141963235): P2Y purinoceptor 1 [K04270]
* P2RY4 (141964469): P2Y purinoceptor 4 [K04271]
* 141969295: lysophosphatidic acid receptor 6 [K04273]
* LPAR6 (141973258): lysophosphatidic acid receptor 6 [K04273]
* LPAR4 (141964512): lysophosphatidic acid receptor 4 [K04275]
* CNR1 (141956056): cannabinoid receptor 1 [K04277]
* CNR2 (141969826): cannabinoid receptor 2 [K04278]
* PTAFR (141969908): platelet-activating factor receptor [K04279]
* 141965600: gonadotropin-releasing hormone II receptor-like [K04280]
* TRHR (141956793): thyrotropin-releasing hormone receptor [K04282]
* 141967073: thyrotropin-releasing hormone receptor [K04282]
* GHSR (141963204): growth hormone secretagogue receptor [K04284]
* MTNR1A (141959814): melatonin receptor type 1A [K04285]
* GPR50 (141964586): melatonin receptor type 1A [K04285]
* MTNR1B (141973695): melatonin receptor type 1B [K04286]
* S1PR1 (141960727): sphingosine 1-phosphate receptor 1 [K04288]
* LPAR1 (141973776): lysophosphatidic acid receptor 1 [K04289]
* LPAR2 (141972219): lysophosphatidic acid receptor 2 [K04291]
* S1PR4 (141971063): sphingosine 1-phosphate receptor 4 [K04293]
* RXFP1 (141960450): relaxin family peptide receptor 1 [K04306]
* 141967885: melanin-concentrating hormone receptor 1 [K04320]
* CYSLTR1 (141964643): cysteinyl leukotriene receptor 1 [K04322]
* CYSLTR2 (141973264): cysteinyl leukotriene receptor 2 [K04323]
* PTGDR (141961973): prostaglandin D2 receptor [K04332]
* CRHR2 (141957797): corticotropin releasing hormone receptor 2 [K04579]
* GIPR (141974120): gastric inhibitory polypeptide receptor [K04580]
* GLP2R (141967848): glucagon-like peptide 2 receptor [K04582]
* GCGR (141967702): glucagon receptor [K04583]
* GHRHR (141957002): growth hormone releasing hormone receptor [K04584]
* PTH1R (141957197): parathyroid hormone receptor 1 [K04585]
* 141970104: parathyroid hormone receptor 1 [K04585]
* SCTR (141962422): secretin receptor [K04588]
* GRM5 (141965661): metabotropic glutamate receptor 5 [K04604]
* GRM2 (141964054): metabotropic glutamate receptor 2 [K04605]
* GRM3 (141958735): metabotropic glutamate receptor 3 [K04606]
* GRM4 (141969706): metabotropic glutamate receptor 4 [K04607]
* 141973040: metabotropic glutamate receptor 6 [K04608]
* GRM7 (141964156): metabotropic glutamate receptor 7 [K04609]
* GRM8 (141959335): metabotropic glutamate receptor 8 [K04610]
* GABBR2 (141957605): gamma-aminobutyric acid type B receptor [K04615]
* GABBR1 (141972585): gamma-aminobutyric acid type B receptor [K04615]
* GPR156 (141956467): gamma-aminobutyric acid type B receptor-like [K04617]
* CHRNA1 (141962313): nicotinic acetylcholine receptor alpha-1 [K04803]
* CHRNA2 (141955849): nicotinic acetylcholine receptor alpha-2 [K04804]
* CHRNA3 (141965395): nicotinic acetylcholine receptor alpha-3 [K04805]
* CHRNA4 (141966799): nicotinic acetylcholine receptor alpha-4 [K04806]
* CHRNA5 (141965343): nicotinic acetylcholine receptor alpha-5 [K04807]
* CHRNA6 (141973648): nicotinic acetylcholine receptor alpha-6 [K04808]
* 141965571: nicotinic acetylcholine receptor alpha-7 [K04809]
* CHRNB2 (141971649): nicotinic acetylcholine receptor beta-2 [K04813]
* CHRNB3 (141973255): nicotinic acetylcholine receptor beta-3 [K04814]
* CHRNB4 (141965576): nicotinic acetylcholine receptor beta-4 [K04815]
* CHRND (141963095): nicotinic acetylcholine receptor delta [K04816]
* CHRNG (141963112): nicotinic acetylcholine receptor gamma [K04818]
* LEPR (141961262): leptin receptor [K05062]
* GHR (141973610): growth hormone receptor [K05080]
* PRLR (141973347): prolactin receptor [K05081]
* GABRA4 (141959626): gamma-aminobutyric acid receptor subunit alpha [K05175]
* GABRA2 (141960073): gamma-aminobutyric acid receptor subunit alpha [K05175]
* GABRA5 (141961442): gamma-aminobutyric acid receptor subunit alpha [K05175]
* 141964435: gamma-aminobutyric acid receptor subunit alpha [K05175]
* GABRA6 (141965200): gamma-aminobutyric acid receptor subunit alpha [K05175]
* GABRA1 (141965202): gamma-aminobutyric acid receptor subunit alpha [K05175]
* GABRB1 (141960075): gamma-aminobutyric acid receptor subunit beta [K05181]
* GABRB3 (141961414): gamma-aminobutyric acid receptor subunit beta [K05181]
* GABRB2 (141964866): gamma-aminobutyric acid receptor subunit beta [K05181]
* GABRD (141969352): gamma-aminobutyric acid receptor subunit delta [K05184]
* GABRG1 (141960074): gamma-aminobutyric acid receptor subunit gamma [K05186]
* GABRG2 (141965201): gamma-aminobutyric acid receptor subunit gamma [K05186]
* GABRG3 (141972354): gamma-aminobutyric acid receptor subunit gamma [K05186]
* 141961474: gamma-aminobutyric acid receptor subunit pi [K05189]
* GABRP (141964950): gamma-aminobutyric acid receptor subunit pi [K05189]
* 141964517: gamma-aminobutyric acid receptor subunit theta [K05192]
* GLRA1 (141964895): glycine receptor alpha-1 [K05193]
* GLRA2 (141960812): glycine receptor alpha-2 [K05194]
* GLRA3 (141960384): glycine receptor alpha-3 [K05195]
* GRIA2 (141960352): glutamate receptor 2 [K05198]
* GRIA3 (141964783): glutamate receptor 3 [K05199]
* GRIA4 (141965130): glutamate receptor 4 [K05200]
* GRIK1 (141959109): glutamate receptor, ionotropic kainate 1 [K05201]
* GRIK2 (141968457): glutamate receptor, ionotropic kainate 2 [K05202]
* GRIK3 (141970055): glutamate receptor, ionotropic kainate 3 [K05203]
* GRIK4 (141970602): glutamate receptor, ionotropic kainate 4 [K05204]
* GRIK5 (141972486): glutamate receptor, ionotropic kainate 5 [K05205]
* GRID2 (141959750): glutamate receptor delta-2 subunit [K05207]
* GRIN1 (141968823): glutamate receptor ionotropic, NMDA 1 [K05208]
* GRIN2A (141966298): glutamate receptor ionotropic, NMDA 2A [K05209]
* GRIN2C (141967912): glutamate receptor ionotropic, NMDA 2C [K05211]
* GRIN3B (141970870): glutamate receptor ionotropic, NMDA 3B [K05214]
* P2RX3 (141965982): P2X purinoceptor 3 [K05217]
* P2RX4 (141967289): P2X purinoceptor 4 [K05218]
* P2RX5 (141968348): P2X purinoceptor 5 [K05219]
* P2RX6 (141967511): P2X purinoceptor 6 [K05221]
* TRPV1 (141968157): transient receptor potential cation channel subfamily V member 1 [K05222]
* NMB (141965588): neuromedin B [K05223]
* GRP (141973718): gastrin-releasing peptide [K05224]
* CCK (141957141): cholecystokinin [K05226]
* POMC (141967417): proopiomelanocortin [K05228]
* NPY (141957093): neuropeptide Y [K05232]
* SST (141963239): somatostatin [K05237]
* TAC1 (141957063): tachykinin 1 [K05239]
* 141959548: arginine vasopressin [K05242]
* GAL (141966081): galanin [K05244]
* FSHB (141966091): follitropin subunit beta [K05250]
* TSHB (141969638): thyrotropin subunit beta [K05251]
* CRH (141957424): corticotropin-releasing hormone [K05256]
* GCG (141962500): glucagon [K05259]
* ADCYAP1 (141957513): pituitary adenylate cyclase-activating polypeptide [K05262]
* VIP (141969141): vasoactive intestinal peptide [K05264]
* MLN (141969748): motilin [K05265]
* MLNR (141958486): motilin receptor [K05266]
* GH1 (141970201): growth hormone [K05438]
* PRL (141956991): prolactin [K05439]
* 141958674: prolactin [K05439]
* NR3C1 (141964880): glucocorticoid receptor [K05771]
* THRB (141958059): thyroid hormone receptor beta [K08362]
* RXFP3 (141973841): relaxin family peptide receptor 3 [K08397]
* CGA (141968316): glycoprotein hormones alpha chain [K08522]
* PDYN (141967062): proenkephalin B (prodynorphin) [K15840]
* EDN1 (141956982): endothelin-1 [K16366]
* PGRMC2 (141960168): membrane-associated progesterone receptor component [K17278]
* PGRMC1 (141964422): membrane-associated progesterone receptor component [K17278]
* APELA (141959784): apelin receptor early endogenous ligand [K25355]
* SPX (141958506): spexin [K25694]

This pathway is Neuroactive ligand-receptor interaction - Athene noctua (little owl).
KEGG pathway anoc04080
Class: Environmental Information Processing > Signaling molecules and interaction
